MapMan bin: Protein homeostasis > ubiquitin-proteasome system > ubiquitin-fold protein conjugation > SUMO conjugation (sumoylation) > SUMO activating E1 heterodimer > small component SAE1
Species: Chenopodium quinoa
Database: MapMan bin assignment (MapMan store resource 546)
Identifier: 19.2.2.2.2.1
Parent bin: Protein homeostasis > ubiquitin-proteasome system > ubiquitin-fold protein conjugation > SUMO conjugation (sumoylation) > SUMO activating E1 heterodimer

Genes assigned to this bin (2):
- aur62020635-ra
- aur62038747-ra
